Organism: Arenimonas metalli CF5-1. Proteins placed by automatic annotation (unreviewed entries).

Sub-pathway: phosphatidylethanolamine from CDP-diacylglycerol
Step 2 of 2: phosphatidylserine decarboxylase (EC 4.1.1.65). Genes: psd (N787_00120, A0A091B9H1)
  a 1,2-diacyl-sn-glycero-3-phospho-L-serine + H(+) = a 1,2-diacyl-sn-glycero-3-phosphoethanolamine + CO2 [RHEA:20828]

Pathway: phosphatidylethanolamine biosynthesis (phospholipid metabolism) in Arenimonas metalli CF5-1.
